Anaplerotic Reactions in Ilyobacter polytropus DSM 2926
Subsystem of EMBL GEMs Ilyobacter polytropus DSM 2926, a genome-scale metabolic model of Ilyobacter polytropus DSM 2926. It holds 4 reactions and 6 genes.
The model file names no subsystems; reactions are grouped by the subsystem or pathway that their identifiers have in BiGG, VMH, KEGG or MetaCyc, so a group may be only a fragment of its pathway.

1. Malic enzyme (NAD) (ME1), EC 1.1.1.39
   L-Malate + Nicotinamide adenine dinucleotide → CO2 + Nicotinamide adenine dinucleotide - reduced + Pyruvate  (cytosol)
   Genes: WP_013388460.1

2. Malic enzyme (NADP) (ME2), EC 1.1.1.40
   L-Malate + Nicotinamide adenine dinucleotide phosphate → CO2 + Nicotinamide adenine dinucleotide phosphate - reduced + Pyruvate  (cytosol)
   Genes: WP_013388460.1

3. Inorganic diphosphatase (PPA), EC 3.6.1.1
   H2O + Diphosphate → H+ + 2 Phosphate  (cytosol)
   Genes: WP_013386693.1 or WP_013387137.1 or WP_013387828.1 or WP_013388333.1 or WP_013388726.1

4. Inorganic triphosphatase (PPA2), EC 3.6.1.25
   H2O + Inorganic triphosphate → H+ + Phosphate + Diphosphate  (cytosol)
   Genes: WP_013387828.1 or WP_013388726.1